A KEGG organism pathway
Organism: Sinorhizobium kummerowiae (Prokaryotes > Bacteria > Alphaproteobacteria > Sinorhizobium)
The steps and any description are KEGG's general ones. This genome's genes are matched to them by orthology.

Genes:
* PZL22_005784: 3'-5' exonuclease [K02342; EC 2.7.7.7]
* dnaQ (PZL22_003615): DNA polymerase III subunit epsilon [K02342; EC 2.7.7.7]
* dnaE (PZL22_001447): DNA polymerase III subunit alpha [K02337; EC 2.7.7.7]
* PZL22_003845: DNA polymerase III subunit gamma/tau [K02343; EC 2.7.7.7]
* PZL22_001768: DNA polymerase III subunit delta' [K02341; EC 2.7.7.7]
* holA (PZL22_003602): DNA polymerase III subunit delta [K02340; EC 2.7.7.7]
* PZL22_004774: DNA polymerase III subunit chi [K02339; EC 2.7.7.7]
* dnaN (PZL22_003951): DNA polymerase III subunit beta [K02338; EC 2.7.7.7]
* PZL22_004749: replicative DNA helicase [K02314; EC 5.6.2.3]
* dnaG (PZL22_002650): DNA primase [K02316; EC 2.7.7.101]
* PZL22_001720: single-stranded DNA-binding protein [K03111]
* rnhA (PZL22_004526): ribonuclease HI [K03469; EC 3.1.26.4]
* PZL22_004448: ribonuclease HII [K03470; EC 3.1.26.4]
* polA (PZL22_003786): DNA polymerase I [K02335; EC 2.7.7.7]
* ligA (PZL22_002500): NAD-dependent DNA ligase LigA [K01972; EC 6.5.1.2]

The pathway described above: DNA replication - Sinorhizobium kummerowiae
KEGG pathway skm03030
Class: Genetic Information Processing > Replication and repair

A complex network of interacting proteins and enzymes is required for DNA replication. Generally, DNA replication follows a multistep enzymatic pathway. At the DNA replication fork, a DNA helicase (DnaB or MCM complex) precedes the DNA synthetic machinery and unwinds the duplex parental DNA in cooperation with the SSB or RPA. On the leading strand, replication occurs continuously in a 5 to 3 direction, whereas on the lagging strand, DNA replication occurs discontinuously by synthesis and joining of short Okazaki fragments. In prokaryotes, the leading strand replication apparatus consists of a DNA polymerase (pol III core), a sliding clamp (beta), and a clamp loader (gamma delta complex). The DNA primase (DnaG) is needed to form RNA primers. Normally, during replication of the lagging-strand DNA template, an RNA primer is removed either by an RNase H or by the 5 to 3 exonuclease activity of DNA pol I, and the DNA ligase joins the Okazaki fragments. In eukaryotes, three DNA polymerases (alpha, delta, and epsilon) have been identified. DNA primase forms a permanent complex with DNA polymerase alpha. PCNA and RFC function as a clamp and a clamp loader. FEN 1 and RNase H1 remove the RNA from the Okazaki fragments and DNA ligase I joins the DNA.
